A KEGG organism pathway
Organism: Rhizobium sullae (Prokaryotes > Bacteria > Alphaproteobacteria > Rhizobium)
Genes are placed on KEGG's reference pathway by orthology. The organism may not use every step.

[Reactions]
* Geranylgeranyl diphosphate => Prephytoene diphosphate. 2 Geranylgeranyl diphosphate <=> Diphosphate + Prephytoene diphosphate (R02065, EC 2.5.1.32). Catalysed by 15-cis-phytoene synthase: N2599_09675.
* Prephytoene diphosphate => 15-cis-Phytoene. Prephytoene diphosphate <=> Diphosphate + 15-cis-Phytoene (R04218, EC 2.5.1.32). Catalysed by 15-cis-phytoene synthase: N2599_09675.
* Prephytoene diphosphate => 15-cis-Phytoene. Prephytoene diphosphate <=> all-trans-Phytoene + Diphosphate (R07270, EC 2.5.1.32). Catalysed by 15-cis-phytoene synthase: N2599_09675.

Name of this pathway: Carotenoid biosynthesis - Rhizobium sullae
KEGG pathway rsul00906
Class: Metabolism > Metabolism of terpenoids and polyketides
